Ascorbate and aldarate metabolism - Chloracidobacterium sp. MS 40/45
KEGG pathway chlo00053
Organism: Chloracidobacterium sp. MS 40/45 (Prokaryotes > Bacteria > Acidobacteriota > Chloracidobacterium)
Projected from a reference pathway through KEGG orthologs, so not all of it need apply to this organism.
Class: Metabolism > Carbohydrate metabolism

Reactions:
  UDP-glucose => UDP-glucuronate. UDP-glucose + H2O + 2 NAD+ <=> UDP-glucuronate + 2 NADH + 2 H+ (R00286, EC 1.1.1.22). Catalysed by UDPglucose 6-dehydrogenase: J8C02_08560.
  D-Glucuronolactone <=> D-Glucarate. D-Glucuronolactone + NAD+ + 2 H2O <=> D-Glucarate + NADH + H+ (R02957, EC 1.2.1.3). Catalysed by aldehyde dehydrogenase (NAD+): J8C02_13940.
  2,5-Dioxopentanoate <=> 2-Oxoglutarate. 2,5-Dioxopentanoate + NADP+ + H2O <=> 2-Oxoglutarate + NADPH + H+ (R00264, EC 1.2.1.3). Catalysed by aldehyde dehydrogenase (NAD+): J8C02_13940.
